RNA processing > RNA modification > tRNA maturation > KEOPS/EKC threonylcarbamoyl-AMP synthase complex > component KAE1
Beta vulgaris subsp. vulgaris, MapMan bin assignment (MapMan store resource 534)

Identifier: 16.2.4.2.1
Parent bin: RNA processing > RNA modification > tRNA maturation > KEOPS/EKC threonylcarbamoyl-AMP synthase complex

Genes assigned to this bin (1):
- bv3_057710_twnj
